Pathway: Ubiquinone and other terpenoid-quinone biosynthesis - Tripterygium wilfordii (thunder duke vine)
KEGG pathway twl00130
Organism: Tripterygium wilfordii (thunder duke vine) (Eukaryotes > Plants > Eudicots > Bittersweet family)
Projected from a reference pathway through KEGG orthologs, so not all of it need apply to this organism.
Class: Metabolism > Metabolism of cofactors and vitamins

Ubiquinone (UQ), also called coenzyme Q, and plastoquinone (PQ) are electron carriers in oxidative phosphorylation and photosynthesis, respectively. The quinoid nucleus of ubiquinone is derived from the shikimate pathway; 4-hydroxybenzoate is directly formed from chorismate in bacteria, while it can be formed from either chorismate or tyrosine in yeast. The following biosynthesis of terpenoid moiety involves reactions of prenylation, decarboxylation, and three hydroxylations alternating with three methylations. The order of these reactions are somewhat different between bacteria and yeast. Phylloquinone (vitamin K1), menaquinone (vitamin K2), and tocopherol (vitamin E) are fat-soluble vitamins. Phylloquinone is a compound present in all photosynthetic plants serving as a cofactor for photosystem I-mediated electron transport. Menaquinone is an obligatory component of the electron-transfer pathway in bacteria.

## Phylloquinone biosynthesis, chorismate (+ phytyl-PP) => phylloquinol (module M00932, complete in this genome)
(1) Chorismate <=> Isochorismate (R01717, EC 5.4.4.2). Catalysed by menaquinone-specific isochorismate synthase: 119986677; isochorismate synthase / 2-succinyl-5-enolpyruvyl-6-hydroxy-3-cyclohexene-1-carboxylate synthase / 2-succinyl-6-hydroxy-2,4-cyclohexadiene-1-carboxylate synthase / o-succinylbenzoate synthase: 119992272.
(2) Isochorismate => 2-Succinyl-5-enolpyruvyl-6-hydroxy-3-cyclohexene-1-carboxylate. Isochorismate + 2-Oxoglutarate <=> 2-Succinyl-5-enolpyruvyl-6-hydroxy-3-cyclohexene-1-carboxylate + CO2 (R08165, EC 2.2.1.9). Catalysed by isochorismate synthase / 2-succinyl-5-enolpyruvyl-6-hydroxy-3-cyclohexene-1-carboxylate synthase / 2-succinyl-6-hydroxy-2,4-cyclohexadiene-1-carboxylate synthase / o-succinylbenzoate synthase: 119992272.
(3) 2-Succinyl-5-enolpyruvyl-6-hydroxy-3-cyclohexene-1-carboxylate => (1R,6R)-6-Hydroxy-2-succinylcyclohexa-2,4-diene-1-carboxylate. 2-Succinyl-5-enolpyruvyl-6-hydroxy-3-cyclohexene-1-carboxylate <=> (1R,6R)-6-Hydroxy-2-succinylcyclohexa-2,4-diene-1-carboxylate + Pyruvate (R08166, EC 4.2.99.20). Catalysed by isochorismate synthase / 2-succinyl-5-enolpyruvyl-6-hydroxy-3-cyclohexene-1-carboxylate synthase / 2-succinyl-6-hydroxy-2,4-cyclohexadiene-1-carboxylate synthase / o-succinylbenzoate synthase: 119992272.
(4) (1R,6R)-6-Hydroxy-2-succinylcyclohexa-2,4-diene-1-carboxylate => 2-Succinylbenzoate. 2-Succinylbenzoate + H2O <=> (1R,6R)-6-Hydroxy-2-succinylcyclohexa-2,4-diene-1-carboxylate (R04031, EC 4.2.1.113). Catalysed by isochorismate synthase / 2-succinyl-5-enolpyruvyl-6-hydroxy-3-cyclohexene-1-carboxylate synthase / 2-succinyl-6-hydroxy-2,4-cyclohexadiene-1-carboxylate synthase / o-succinylbenzoate synthase: 119992272.
(5) 2-Succinylbenzoate => 2-Succinylbenzoyl-CoA. ATP + 2-Succinylbenzoate + CoA <=> AMP + Diphosphate + 2-Succinylbenzoyl-CoA (R04030, EC 6.2.1.26). Catalysed by o-succinylbenzoate---CoA ligase: 119980260.
(6) 2-Succinylbenzoyl-CoA <=> 1,4-Dihydroxy-2-naphthoyl-CoA. 2-Succinylbenzoyl-CoA <=> 1,4-Dihydroxy-2-naphthoyl-CoA + H2O (R07263, EC 4.1.3.36). Catalysed by naphthoate synthase: 120000538.
(7) 1,4-Dihydroxy-2-naphthoyl-CoA => 1,4-Dihydroxy-2-naphthoate. 1,4-Dihydroxy-2-naphthoyl-CoA + H2O <=> 1,4-Dihydroxy-2-naphthoate + CoA (R07262, EC 3.1.2.28). Catalysed by 1,4-dihydroxy-2-naphthoyl-CoA hydrolase: 120013730.
(8) 1,4-Dihydroxy-2-naphthoate => 2-Carboxy-1,4-naphthoquinone. Reaction R12254. No gene is listed for this step.
(9) 2-Carboxy-1,4-naphthoquinone + Phytyl diphosphate => 2-Phytyl-1,4-naphthoquinone. Phytyl diphosphate + 2-Carboxy-1,4-naphthoquinone <=> 2-Phytyl-1,4-naphthoquinone + Diphosphate + CO2 (R12255, EC 2.5.1.130). Catalysed by 2-carboxy-1,4-naphthoquinone phytyltransferase: 120003686.
(10) 2-Phytyl-1,4-naphthoquinone => Demethylphylloquinol. 2-Phytyl-1,4-naphthoquinone + NADPH + H+ <=> Demethylphylloquinol + NADP+ (R11061, EC 1.6.5.12). Catalysed by demethylphylloquinone reductase: 119990388.
(11) Demethylphylloquinol => Phylloquinol. Demethylphylloquinol + S-Adenosyl-L-methionine <=> Phylloquinol + S-Adenosyl-L-homocysteine (R04994, EC 2.1.1.329). Catalysed by demethylphylloquinol methyltransferase: 120007078.

## Tocopherol/tocotorienol biosynthesis, homogentisate + phytyl/geranylgeranyl-PP => tocopherol/tocotorienol (module M00112, partly present)
(1) Phytyl diphosphate + Homogentisate => 2-Methyl-6-phytylquinol. Reaction R07500. No gene is listed for this step.
(2) 2-Methyl-6-phytylquinol => 2,3-Dimethyl-5-phytylquinol. Reaction R07501. No gene is listed for this step.
(3) 2,3-Dimethyl-5-phytylquinol <=> gamma-Tocopherol (R07502, EC 5.5.1.24). Catalysed by tocopherol cyclase: 119997389.
(4) gamma-Tocopherol => alpha-Tocopherol. S-Adenosyl-L-methionine + gamma-Tocopherol <=> S-Adenosyl-L-homocysteine + alpha-Tocopherol (R07236, EC 2.1.1.95). Catalysed by tocopherol O-methyltransferase: 120016222.
(5) From the product of step 1: 2-Methyl-6-phytylquinol <=> delta-Tocopherol (R07503, EC 5.5.1.24). Catalysed by tocopherol cyclase: 119997389.
(6) delta-Tocopherol => beta-Tocopherol. delta-Tocopherol + S-Adenosyl-L-methionine <=> beta-Tocopherol + S-Adenosyl-L-homocysteine (R07504, EC 2.1.1.95). Catalysed by tocopherol O-methyltransferase: 120016222.
(7) From the substrate of step 1: Geranylgeranyl diphosphate + Homogentisate => 6-Geranylgeranyl-2-methylbenzene-1,4-diol. Reaction R10708. No gene is listed for this step.
(8) 6-Geranylgeranyl-2-methylbenzene-1,4-diol => 6-Geranylgeranyl-2,3-dimethylbenzene-1,4-diol. Reaction R10710. No gene is listed for this step.
(9) 6-Geranylgeranyl-2,3-dimethylbenzene-1,4-diol => gamma-Tocotrienol. gamma-Tocotrienol <=> 6-Geranylgeranyl-2,3-dimethylbenzene-1,4-diol (R10624, EC 5.5.1.24). Catalysed by tocopherol cyclase: 119997389.
(10) gamma-Tocotrienol => alpha-Tocotrienol. S-Adenosyl-L-methionine + gamma-Tocotrienol <=> S-Adenosyl-L-homocysteine + alpha-Tocotrienol (R10491, EC 2.1.1.95). Catalysed by tocopherol O-methyltransferase: 120016222.
(11) From the product of step 7: 6-Geranylgeranyl-2-methylbenzene-1,4-diol => delta-Tocotrienol. delta-Tocotrienol <=> 6-Geranylgeranyl-2-methylbenzene-1,4-diol (R10623, EC 5.5.1.24). Catalysed by tocopherol cyclase: 119997389.
(12) delta-Tocotrienol => beta-Tocotrienol. S-Adenosyl-L-methionine + delta-Tocotrienol <=> S-Adenosyl-L-homocysteine + beta-Tocotrienol (R10492, EC 2.1.1.95). Catalysed by tocopherol O-methyltransferase: 120016222.

## Ubiquinone biosynthesis, eukaryotes, 4-hydroxybenzoate + polyprenyl-PP => ubiquinone (module M00128, partly present)
(1) 4-Hydroxybenzoate + all-trans-Polyprenyl diphosphate => 4-Hydroxy-3-polyprenylbenzoate. Reaction R05000. No gene is listed for this step.
(2) 4-Hydroxy-3-polyprenylbenzoate => 3,4-Dihydroxy-5-polyprenylbenzoate. 4-Hydroxy-3-polyprenylbenzoate + 2 Reduced [2Fe-2S] ferredoxin + Oxygen + 2 H+ <=> 3,4-Dihydroxy-5-polyprenylbenzoate + 2 Oxidized [2Fe-2S] ferredoxin + H2O (R08770, EC 1.14.15.45). Catalysed by 4-hydroxy-3-polyprenylbenzoate 5-hydroxylase / 2-methoxy-6-polyprenylphenol 4-hydroxylase: 120013600.
(3) 3,4-Dihydroxy-5-polyprenylbenzoate => 3-Methoxy-4-hydroxy-5-polyprenylbenzoate. 3,4-Dihydroxy-5-polyprenylbenzoate + S-Adenosyl-L-methionine <=> 3-Methoxy-4-hydroxy-5-polyprenylbenzoate + S-Adenosyl-L-homocysteine (R08771, EC 2.1.1.114). Catalysed by polyprenyldihydroxybenzoate methyltransferase / 3-demethylubiquinol 3-O-methyltransferase: 120016006.
(4) 3-Methoxy-4-hydroxy-5-polyprenylbenzoate => 2-Polyprenyl-6-methoxyphenol. 3-Methoxy-4-hydroxy-5-polyprenylbenzoate <=> 2-Polyprenyl-6-methoxyphenol + CO2 (R08772, EC 4.1.1.130). Catalysed by 4-hydroxy-3-methoxy-5-polyprenylbenzoate decarboxylase: 119991223.
(5) 2-Polyprenyl-6-methoxyphenol => 2-Methoxy-6-all-trans-polyprenyl-1,4-benzoquinol. 2-Polyprenyl-6-methoxyphenol + 2 Reduced [2Fe-2S] ferredoxin + Oxygen + 2 H+ <=> 2-Methoxy-6-all-trans-polyprenyl-1,4-benzoquinol + 2 Oxidized [2Fe-2S] ferredoxin + H2O (R13426, EC 1.14.15.46). Catalysed by 4-hydroxy-3-polyprenylbenzoate 5-hydroxylase / 2-methoxy-6-polyprenylphenol 4-hydroxylase: 120013600.
(6) 2-Methoxy-6-all-trans-polyprenyl-1,4-benzoquinol => 5-Methoxy-2-methyl-3-(all-trans-polyprenyl)benzene-1,4-diol. Reaction R09737. No gene is listed for this step.
(7) 5-Methoxy-2-methyl-3-(all-trans-polyprenyl)benzene-1,4-diol <=> 2-Polyprenyl-3-methyl-6-methoxy-1,4-benzoquinone. Reaction R13456. No gene is listed for this step.
(8) 2-Polyprenyl-3-methyl-6-methoxy-1,4-benzoquinone => 2-Polyprenyl-3-methyl-5-hydroxy-6-methoxy-1,4-benzoquinone. Reaction R13408. No gene is listed for this step.
(9) 2-Polyprenyl-3-methyl-5-hydroxy-6-methoxy-1,4-benzoquinone <=> Ubiquinone. 2-Polyprenyl-3-methyl-5-hydroxy-6-methoxy-1,4-benzoquinone + S-Adenosyl-L-methionine <=> Ubiquinone + S-Adenosyl-L-homocysteine (R08781, EC 2.1.1.64). Catalysed by polyprenyldihydroxybenzoate methyltransferase / 3-demethylubiquinol 3-O-methyltransferase: 120016006.

## Further reactions
Homogentisate + all-trans-Nonaprenyl diphosphate => 2-Methyl-6-solanyl-1,4-benzoquinol. Homogentisate + all-trans-Nonaprenyl diphosphate <=> 2-Methyl-6-solanyl-1,4-benzoquinol + Diphosphate + CO2 (R08782, EC 2.5.1.117). Catalysed by homogentisate solanesyltransferase: 120013938.
L-Tyrosine => 3-(4-Hydroxyphenyl)pyruvate. L-Tyrosine + 2-Oxoglutarate <=> 3-(4-Hydroxyphenyl)pyruvate + L-Glutamate (R00734, EC 2.6.1.5). Catalysed by tyrosine aminotransferase: 119981760, 119982006, 119990119, 120004586.
3-(4-Hydroxyphenyl)pyruvate => Homogentisate. 3-(4-Hydroxyphenyl)pyruvate + Oxygen <=> Homogentisate + CO2 (R02521, EC 1.13.11.27). Catalysed by 4-hydroxyphenylpyruvate dioxygenase: 119981763.
2-Hexaprenyl-3-methyl-5-hydroxy-6-methoxy-1,4-benzoquinone => Ubiquinone. 2-Hexaprenyl-3-methyl-5-hydroxy-6-methoxy-1,4-benzoquinone + S-Adenosyl-L-methionine <=> Ubiquinone-6 + S-Adenosyl-L-homocysteine (R02175, EC 2.1.1.64). Catalysed by polyprenyldihydroxybenzoate methyltransferase / 3-demethylubiquinol 3-O-methyltransferase: 120016006.
S-Adenosyl-L-methionine + 3-Demethylubiquinone-9 <=> S-Adenosyl-L-homocysteine + Ubiquinone-9 (R07235, EC 2.1.1.64). Catalysed by polyprenyldihydroxybenzoate methyltransferase / 3-demethylubiquinol 3-O-methyltransferase: 120016006.
2-Polyprenyl-6-methoxyphenol + Oxygen <=> 2-Polyprenyl-6-methoxy-1,4-benzoquinone + H2O (R08773, EC 1.14.13.-). Catalysed by 4-hydroxy-3-polyprenylbenzoate 5-hydroxylase / 2-methoxy-6-polyprenylphenol 4-hydroxylase: 120013600.

## Modules complete in this genome
Phylloquinone biosynthesis, chorismate (+ phytyl-PP) => phylloquinol (M00932)
Plastoquinone biosynthesis, homogentisate + solanesyl-PP => plastoquinol (M00933)
